One subsystem of EMBL GEMs Robiginitalea myxolifaciens DSM 21019, a genome-scale metabolic model of Robiginitalea myxolifaciens DSM 21019: 3 reactions and 1 gene.
The model file names no subsystems; reactions are grouped by the subsystem or pathway that their identifiers have in BiGG, VMH, KEGG or MetaCyc, so a group may be only a fragment of its pathway.

- 5,6-dihydrouracil + H2O → H+ + N-Carbamoyl-beta-alanine in the cytosol. Dihydropyrimidinase (5,6-dihydrouracil) (EC 3.5.2.2), no gene assigned.
- 2 H+ + H2O + N-Carbamoyl-beta-alanine → Beta-Alanine + CO2 + Ammonium in the cytosol. B-ureidopropionase (EC 3.5.1.6), encoded by WP_092982681.1.
- 5,6-dihydrouracil + NADP+ ⇌ H+ + NADPH + Uracil in the cytosol. Dihydrouracil dehydrogenase (NADP) (EC 1.3.1.2), no gene assigned.

Subsystem: Pyrimidine catabolism